A KEGG organism pathway
Organism: Psychrobacter sp. DAB_AL43B (Prokaryotes > Bacteria > other Gammaproteobacteria > Psychrobacter)
Genes are placed on KEGG's reference pathway by orthology. The organism may not use every step.

[Reaction sequence 1 (genes listed for only part of it)]
1) L-Aspartate => 4-Phospho-L-aspartate. ATP + L-Aspartate <=> ADP + 4-Phospho-L-aspartate (R00480, EC 2.7.2.4). Catalysed by aspartate kinase: lysC (DABAL43B_1915).
2) 4-Phospho-L-aspartate => L-Aspartate 4-semialdehyde. L-Aspartate 4-semialdehyde + Orthophosphate + NADP+ <=> 4-Phospho-L-aspartate + NADPH + H+ (R02291, EC 1.2.1.11). Catalysed by aspartate-semialdehyde dehydrogenase: asd (DABAL43B_1979).
3) L-Aspartate 4-semialdehyde <=> L-Homoserine. L-Homoserine + NAD+ <=> L-Aspartate 4-semialdehyde + NADH + H+ (R01773, EC 1.1.1.3). Catalysed by homoserine dehydrogenase: hom (DABAL43B_0331). Alternatively: L-Homoserine + NADP+ <=> L-Aspartate 4-semialdehyde + NADPH + H+ (R01775, EC 1.1.1.3). Catalysed by homoserine dehydrogenase: hom.
4) L-Homoserine <=> O-Succinyl-L-homoserine. Succinyl-CoA + L-Homoserine <=> CoA + O-Succinyl-L-homoserine (R01777, EC 2.3.1.46). Catalysed by homoserine O-acetyltransferase/O-succinyltransferase: metX (DABAL43B_0476).
5) O-Succinyl-L-homoserine => L-Cystathionine. Reaction R03260. No gene is listed for this step.
6) From the product of step 3: L-Homoserine => O-Phospho-L-homoserine. Reaction R01771. No gene is listed for this step.
7) O-Phospho-L-homoserine => L-Cystathionine. Reaction R13363. No gene is listed for this step.
8) L-Cystathionine => L-Homocysteine. L-Cystathionine + H2O <=> L-Homocysteine + Ammonia + Pyruvate (R01286, EC 4.4.1.13). Catalysed by cysteine-S-conjugate beta-lyase: patB (DABAL43B_0009).
9) L-Homocysteine => L-Methionine. 5-Methyltetrahydrofolate + L-Homocysteine <=> Tetrahydrofolate + L-Methionine (R00946, EC 2.1.1.13). Catalysed by 5-methyltetrahydrofolate--homocysteine methyltransferase: metH (DABAL43B_0522). Alternatively: 5-Methyltetrahydropteroyltri-L-glutamate + L-Homocysteine <=> Tetrahydropteroyltri-L-glutamate + L-Methionine (R04405, EC 2.1.1.14). Catalysed by 5-methyltetrahydropteroyltriglutamate--homocysteine methyltransferase: metE3 (DABAL43B_2715).

[Reaction sequence 2 (genes listed for only part of it)]
1) L-Methionine => S-Adenosyl-L-methionine. Orthophosphate + Diphosphate + S-Adenosyl-L-methionine <=> ATP + L-Methionine + H2O (R00177, EC 2.5.1.6). Catalysed by S-adenosylmethionine synthetase: metK (DABAL43B_1008).
2) S-Adenosyl-L-methionine => S-Adenosyl-L-homocysteine. S-Adenosyl-L-methionine + DNA cytosine <=> S-Adenosyl-L-homocysteine + 5-Methylcytosine in DNA (R04858, EC 2.1.1.37). Catalysed by DNA (cytosine-5)-methyltransferase 1: DABAL43B_1264.
3) S-Adenosyl-L-homocysteine => L-Homocysteine. S-Adenosyl-L-homocysteine + H2O <=> Adenosine + L-Homocysteine (R00192, EC 3.13.2.1). Catalysed by adenosylhomocysteinase: ahcY (DABAL43B_1366).
4) L-Serine + L-Homocysteine => L-Cystathionine. Reaction R01290. No gene is listed for this step.

[Further reactions]
- 5'-Methylthioadenosine => S-Methyl-5-thio-D-ribose 1-phosphate. 5'-Methylthioadenosine + Orthophosphate <=> Adenine + S-Methyl-5-thio-D-ribose 1-phosphate (R01402, EC 2.4.2.28). Catalysed by purine-nucleoside/S-methyl-5'-thioadenosine phosphorylase / adenosine deaminase: DABAL43B_1713.
- 4-Methylthio-2-oxobutanoic acid => L-Methionine. 4-Methylthio-2-oxobutanoic acid + L-Glutamate <=> L-Methionine + 2-Oxoglutarate (R07396, EC 2.6.1.57). Catalysed by aromatic-amino-acid transaminase: tyrB (DABAL43B_1840).
- L-Serine <=> O-Acetyl-L-serine. L-Serine + Acetyl-CoA <=> O-Acetyl-L-serine + CoA (R00586, EC 2.3.1.30). Catalysed by serine O-acetyltransferase: cysE (DABAL43B_1612).
- Methanethiol => L-Methionine. O-Acetyl-L-homoserine + Methanethiol <=> L-Methionine + Acetate (R00651, EC 2.5.1.49). Catalysed by O-acetylhomoserine (thiol)-lyase: DABAL43B_2508.
- L-Homoserine => O-Acetyl-L-homoserine. Acetyl-CoA + L-Homoserine <=> CoA + O-Acetyl-L-homoserine (R01776, EC 2.3.1.31). Catalysed by homoserine O-acetyltransferase/O-succinyltransferase: metX.
- O-Acetyl-L-homoserine => L-Homocysteine. O-Acetyl-L-homoserine + Hydrogen sulfide <=> L-Homocysteine + Acetate (R01287, EC 2.5.1.49). Catalysed by O-acetylhomoserine (thiol)-lyase: DABAL43B_2508.
- O-Acetyl-L-homoserine => L-Homocysteine. O-Acetyl-L-homoserine + Thiosulfate + Thioredoxin + H+ <=> L-Homocysteine + Sulfite + Thioredoxin disulfide + Acetate (R02026). Catalysed by O-acetylhomoserine (thiol)-lyase: DABAL43B_2508.
- 2-Oxobutanoate <=> (S)-2-Aminobutanoate. (S)-2-Aminobutanoate + 2-Oxoglutarate <=> 2-Oxobutanoate + L-Glutamate (R10991, EC 2.6.1.42). Catalysed by branched-chain amino acid aminotransferase: ilvE (DABAL43B_1659).
- (S)-2-Aminobutanoate => gamma-L-Glutamyl-L-2-aminobutyrate. ATP + L-Glutamate + (S)-2-Aminobutanoate <=> ADP + Orthophosphate + gamma-L-Glutamyl-L-2-aminobutyrate (R10993, EC 6.3.2.2). Catalysed by glutamate---cysteine ligase: gshA (DABAL43B_0047).
- gamma-L-Glutamyl-L-2-aminobutyrate => Ophthalmate. ATP + gamma-L-Glutamyl-L-2-aminobutyrate + Glycine <=> ADP + Orthophosphate + Ophthalmate (R10994, EC 6.3.2.3). Catalysed by glutathione synthase: gshB (DABAL43B_2330).
- O-Succinyl-L-homoserine => L-Homocysteine. O-Succinyl-L-homoserine + Hydrogen sulfide <=> L-Homocysteine + Succinate (R01288, EC 2.5.1.-). Catalysed by O-succinylhomoserine sulfhydrylase: metZ (DABAL43B_0954).
- L-Cysteine <=> Pyruvate. L-Cysteine + H2O <=> Hydrogen sulfide + Pyruvate + Ammonia (R00782, EC 4.4.1.13). Catalysed by cysteine-S-conjugate beta-lyase: patB.
- L-Cysteine <=> D-Cysteine (R00903, EC 5.1.1.10). Catalysed by amino-acid racemase: ygeA (DABAL43B_0026).
- L-Cystine => Thiocysteine. L-Cystine + H2O <=> Pyruvate + Ammonia + Thiocysteine (R02408, EC 4.4.1.13). Catalysed by cysteine-S-conjugate beta-lyase: patB.
- L-Serine => Dehydroalanine. L-Serine <=> Dehydroalanine + H2O (R00590, EC 4.3.1.17). Catalysed by L-serine dehydratase: sdaA (DABAL43B_1629).
- O-Phospho-L-serine <=> 3-Phosphonooxypyruvate. O-Phospho-L-serine + 2-Oxoglutarate <=> 3-Phosphonooxypyruvate + L-Glutamate (R04173, EC 2.6.1.52). Catalysed by phosphoserine aminotransferase: serC (DABAL43B_1382).
- 3-Phosphonooxypyruvate <=> 3-Phospho-D-glycerate. 3-Phospho-D-glycerate + NAD+ <=> 3-Phosphonooxypyruvate + NADH + H+ (R01513, EC 1.1.1.95). Catalysed by D-3-phosphoglycerate dehydrogenase / 2-oxoglutarate reductase: serA (DABAL43B_0469).
- O-Acetyl-L-serine => S-Sulfo-L-cysteine. O-Acetyl-L-serine + Thiosulfate <=> S-Sulfo-L-cysteine + Acetate (R03132, EC 2.5.1.144). Catalysed by S-sulfo-L-cysteine synthase (O-acetyl-L-serine-dependent): cysM (DABAL43B_0442).
- (2R)-3-Sulfolactate <=> 3-Sulfopyruvate. (2R)-3-Sulfolactate + NAD+ <=> 3-Sulfopyruvate + NADH + H+ (R07136, EC 1.1.1.37). Catalysed by malate dehydrogenase: mdh (DABAL43B_2341).

[Compounds on the reference map, across all species]
S-Adenosyl-L-methionine; S-Adenosyl-L-homocysteine; Pyruvate; L-Alanine; L-Aspartate; Glutathione; Sulfate; L-Serine; L-Methionine; Sulfite; L-Cysteine; 2-Oxobutanoate; L-Homocysteine; 5'-Methylthioadenosine; 3-Phospho-D-glycerate; L-Homoserine; Hydrogen sulfide; Methanethiol; L-Aspartate 4-semialdehyde; L-Cystine; L-Cysteate; 3-Sulfino-L-alanine; D-Cysteine; Mercaptopyruvate; O-Acetyl-L-serine; O-Phospho-L-serine; O-Acetyl-L-homoserine; O-Phospho-L-homoserine; O-Succinyl-L-homoserine; S-Adenosylmethioninamine; 4-Methylthio-2-oxobutanoic acid; 1-Aminocyclopropane-1-carboxylate; L-Homocystine; Thiocysteine; Dehydroalanine; L-Cystathionine; (S)-2-Aminobutanoate; L-Methionine S-oxide; 4-Phospho-L-aspartate; 5-Methylthio-D-ribose; N-Formylmethionine; 3-Phosphonooxypyruvate; S-Inosyl-L-homocysteine; S-Ribosyl-L-homocysteine; S-Methyl-5-thio-D-ribose 1-phosphate; S-Methyl-5-thio-D-ribulose 1-phosphate; Nicotianamine; Aminoacyl-L-methionine; S-Glutathionyl-L-cysteine; 3-Sulfinylpyruvate; 3-Sulfopyruvate; 3-Mercaptolactate; S-Sulfo-L-cysteine; Ethylene; 3-(Methylthio)propanoate; Sulfur dioxide; 1-Deoxy-D-xylulose 5-phosphate; HSO3-; (S)-3-Sulfolactate; (2R)-3-Sulfolactate; 1,2-Dihydroxy-5-(methylthio)pent-1-en-3-one; 2,3-Diketo-5-methylthiopentyl-1-phosphate; 2-Hydroxy-3-keto-5-methylthiopentenyl-1-phosphate; N-Acyl-L-homoserine lactone; 5'-S-Methyl-5'-thioinosine; gamma-L-Glutamyl-L-2-aminobutyrate; Ophthalmate; S-Methyl-1-thio-D-xylulose 5-phosphate

This pathway is Cysteine and methionine metabolism - Psychrobacter sp. DAB_AL43B.
KEGG pathway psyc00270
Class: Metabolism > Amino acid metabolism

Cysteine and methionine are sulfur-containing amino acids. Cysteine is synthesized from serine through different pathways in different organism groups. In bacteria and plants, cysteine is converted from serine (via acetylserine) by transfer of hydrogen sulfide. In animals, methionine-derived homocysteine is used as sulfur source and its condensation product with serine (cystathionine) is converted to cysteine. Cysteine is metabolized to pyruvate in multiple routes. Methionine is an essential amino acid, which animals cannot synthesize. In bacteria and plants, methionine is synthesized from aspartate. S-Adenosylmethionine (SAM), synthesized from methionine and ATP, is a methyl group donor in many important transfer reactions including DNA methylation for regulation of gene expression. SAM may also be used to regenerate methionine in the methionine salvage pathway.

[Related pathways]
- Glycolysis / Gluconeogenesis; Alanine, aspartate and glutamate metabolism; Glycine, serine and threonine metabolism; Valine, leucine and isoleucine biosynthesis; Taurine and hypotaurine metabolism; Glutathione metabolism; Pyruvate metabolism; Propanoate metabolism; Pantothenate and CoA biosynthesis; Terpenoid backbone biosynthesis; Sulfur metabolism
